Pathway: Sulfur metabolism - Vibrio cholerae O1 O395
KEGG pathway vco00920
Organism: Vibrio cholerae O1 O395 (Prokaryotes > Bacteria > other Gammaproteobacteria > Vibrio)
The steps and any description are KEGG's general ones. This genome's genes are matched to them by orthology.
Class: Metabolism > Energy metabolism

[Assimilatory sulfate reduction, sulfate => H2S (module M00176, complete in this genome)]
1) Sulfate <=> Adenylyl sulfate. ATP + Sulfate <=> Diphosphate + Adenylyl sulfate (R00529, EC 2.7.7.4). Catalysed by sulfate adenylyltransferase subunit 1: cysN (VC0395_A2136); sulfate adenylyltransferase subunit 2: cysD (VC0395_A2137).
2) Adenylyl sulfate => 3'-Phosphoadenylyl sulfate. ATP + Adenylyl sulfate <=> ADP + 3'-Phosphoadenylyl sulfate (R00509, EC 2.7.1.25). Catalysed by adenylylsulfate kinase: cysC (VC0395_A2135).
3) 3'-Phosphoadenylyl sulfate => Sulfite. Thioredoxin + 3'-Phosphoadenylyl sulfate <=> Thioredoxin disulfide + Sulfite + Adenosine 3',5'-bisphosphate (R02021, EC 1.8.4.8). Catalysed by phosphoadenosine phosphosulfate reductase: cysH (VC0395_A2797).
4) Sulfite <=> Hydrogen sulfide. Hydrogen sulfide + 3 NADP+ + 3 H2O <=> Sulfite + 3 NADPH + 3 H+ (R00858, EC 1.8.1.2). Catalysed by sulfite reductase (NADPH) flavoprotein alpha-component: cysJ (VC0395_A2795); sulfite reductase (NADPH) hemoprotein beta-component: cysI (VC0395_A2796).

[Cysteine biosynthesis, serine => cysteine (module M00021, complete in this genome)]
1) L-Serine => O-Acetyl-L-serine. L-Serine + Acetyl-CoA <=> O-Acetyl-L-serine + CoA (R00586, EC 2.3.1.30). Catalysed by serine O-acetyltransferase: cysE (VC0395_A2225), VC0395_A0448, VC0395_A0443.
2) O-Acetyl-L-serine + Hydrogen sulfide => L-Cysteine. O-Acetyl-L-serine + Hydrogen sulfide <=> L-Cysteine + Acetate (R00897, EC 2.5.1.47). Catalysed by cysteine synthase: cysK (VC0395_A0489), VC0395_A0579.

[Further reactions]
3'-Phosphoadenylyl sulfate => Adenylyl sulfate. 3'-Phosphoadenylyl sulfate + H2O <=> Adenylyl sulfate + Orthophosphate (R00508, EC 3.1.3.7). Catalysed by 3'(2'), 5'-bisphosphate nucleotidase: cysQ (VC0395_A2295).
O-Succinyl-L-homoserine + Hydrogen sulfide => Succinate + L-Homocysteine. O-Succinyl-L-homoserine + Hydrogen sulfide <=> L-Homocysteine + Succinate (R01288, EC 2.5.1.48). Catalysed by cystathionine gamma-synthase: metB (VC0395_A2256).
Thiosulfate => Sulfite. Thiosulfate + Cyanide ion <=> Sulfite + Thiocyanate (R01931, EC 2.8.1.1). Catalysed by thiosulfate/3-mercaptopyruvate sulfurtransferase: VC0395_0562; thiosulfate sulfurtransferase: glpE (VC0395_A2416).
L-Homoserine => O-Succinyl-L-homoserine. Succinyl-CoA + L-Homoserine <=> CoA + O-Succinyl-L-homoserine (R01777, EC 2.3.1.46). Catalysed by homoserine O-succinyltransferase/O-acetyltransferase: metA (VC0395_A1216).

[Other genes on the map]
cysP (VC0395_A0065): thiosulfate ABC transporter, periplasmic thiosulfate-binding protein [K02048]
sbp (VC0395_0814): sulfate-binding protein [K23163]
cysT (VC0395_A0066): sulfate ABC transporter, permease protein [K02046]
cysW (VC0395_A0067): sulfate ABC transporter, permease protein [K02047]
cysA (VC0395_A0068): sulfate ABC transporter, ATP-binding protein [K02045; EC 7.3.2.3]

[Modules complete in this genome]
Cysteine biosynthesis, serine => cysteine (M00021)
Assimilatory sulfate reduction, sulfate => H2S (M00176)
